Ca5a
Organism: Rattus norvegicus (translated from human by orthology)
Evidence: text mining, prediction, high-throughput screens or automatic expansion of pathway diagrams; not curated as such by hand
Identifier: P43165
Protein name: Carbonic anhydrase 5A, mitochondrial

Text-mined or predicted regulation:
Transcription factors without a cited paper, each regulates transcription of Ca5a: A0A8I5ZMQ8, Egr1, Ets1, Tal1, Zfp263 [ENCODE-distal, PAZAR, DoRothEA confidence D]; A6IBW0, A6JIQ4, A6JL60, A6JNT8, A6KID6, Cebpb, E2f4, E2f6, Ep300, Gata1, Gata2, Irf1, Jun, Jund, Max, Myc, Nfyb, Pax5, Rad21, Smc3, Spi1, Taf1, Tbp, Usf2, Yy1, Zbtb7a [ENCODE-distal]; A6IXY6, Hnf4g [ENCODE-proximal]; Ascl1 [ReMap, DoRothEA confidence D]; Fos, Foxa1, Gata3, Tfap2c [PAZAR, DoRothEA confidence D]; Hnf4a [ENCODE-proximal, PAZAR, DoRothEA confidence D]